Path2Models BMID000000142229: Glutathione metabolism
Organism: Marinobacter sp. BSs20148
13 reactions and 17 genes.
The model assigns no subsystems; reactions are grouped by the KEGG pathway of their KEGG reaction, so a group may be only a fragment of its pathway. Arrows are two-way because the pipeline did not curate directions.

1. D-glucose-6-phosphate:NADP+ 1-oxidoreductase (MNXR2456_i), EC 1.1.1.49
   H(+) + 6-O-phosphono-D-glucono-1,5-lactone + NADPH ⇌ NADP(+) + beta-D-glucose 6-phosphate(2-)  (intracellular)
   Genes: MRBBS_2426

2. Isocitrate:NADP+ oxidoreductase (decarboxylating) (MNXR31729_i), EC 1.1.1.42
   CO(2) + 2-oxoglutarate + NADPH ⇌ NADP(+) + isocitrate(3-)  (intracellular)
   Genes: MRBBS_0106

3. glutathione:NADP+ oxidoreductase (MNXR2826_i), EC 1.6.4.2, 1.8.1.7
   H(+) + glutathione disulfide(2-) + NADPH ⇌ NADP(+) + 2 glutathione  (intracellular)
   Genes: MRBBS_1847

4. glutathione:hydrogen-peroxide oxidoreductase (MNXR2828_i), EC 1.11.1.9
   hydrogen peroxide + 2 glutathione ⇌ glutathione disulfide(2-) + 2 H2O  (intracellular)
   Genes: MRBBS_0294 or MRBBS_2381

5. gamma-L-glutamyl-L-cysteine:glycine ligase (ADP-forming) (MNXR2832_i), EC 6.3.2.3
   H(+) + glutathione + ADP + phosphate ⇌ glycine + ATP + L-gamma-glutamyl-L-cysteinate(1-)  (intracellular)
   Genes: MRBBS_3678

6. L-glutamate:L-cysteine gamma-ligase (ADP-forming) (MNXR32879_i), EC 6.3.2.2
   H(+) + L-gamma-glutamyl-L-cysteinate(1-) + ADP + phosphate ⇌ ATP + L-cysteine zwitterion + L-glutamate  (intracellular)
   Genes: MRBBS_0478

7. L-cysteinylglycine dipeptidase (MNXR718_i), EC 3.4.11.1, 3.4.11.2, 3.4.11.23, 3.4.13.-, 3.4.13.18, 3.4.13.3
   H2O + L-cysteinylglycine ⇌ glycine + L-cysteine zwitterion  (intracellular)
   Genes: MRBBS_2535 or MRBBS_1479

8. R04951 (MNXR15854_i), EC 3.4.11.1, 3.4.11.2, 3.4.11.23, 3.4.13.-
   H2O + R-S-Cysteinylglycine ⇌ S-alkyl-L-cysteine + glycine  (intracellular)
   Genes: MRBBS_2535 or MRBBS_1479

9. (5-Glutamyl)-peptide:amino-acid 5-glutamyltransferase (MNXR48635_i), EC 2.3.2.2
   H2O + R-S-Glutathione ⇌ H(+) + R-S-Cysteinylglycine + L-glutamate  (intracellular)
   Genes: MRBBS_1517 or MRBBS_2959 or MRBBS_3820

10. glutathione gamma-glutamylaminopeptidase (MNXR31648_i), EC 2.3.2.2, 3.4.11.4, 3.4.19.13
   H2O + glutathione ⇌ L-cysteinylglycine + L-glutamate  (intracellular)
   Genes: MRBBS_1517 or MRBBS_2959 or MRBBS_3820

11. glutathione:L-amino-acid 5-glutamyltransferase (MNXR54737_i), EC 2.3.2.2
   H(+) + an L-amino acid + glutathione ⇌ 5-L-glutamyl amino acid + L-cysteinylglycine  (intracellular)
   Genes: MRBBS_1517 or MRBBS_2959 or MRBBS_3820

12. RX:glutathione R-transferase (MNXR51629_i), EC 2.5.1.18
   hexyl group + R-S-Glutathione ⇌ glutathione + RX  (intracellular)
   Genes: MRBBS_0899 or MRBBS_2029 or MRBBS_3082 or MRBBS_3393

13. L-ornithine carboxy-lyase (putrescine-forming) (MNXR3986_i), EC 4.1.1.17
   H(+) + L-ornithinium(1+) ⇌ putrescine + CO(2)  (intracellular)
   Genes: MRBBS_0092